# Pseudarthrobacter oxydans JCM 2521

Carbohydrate-active enzymes of this genome, by CAZy family (locus or protein name [GenBank protein]).
Taxonomy ID: 1671
Lineage: cellular organisms; Bacteria; Bacillati; Actinomycetota; Actinomycetes; Micrococcales; Micrococcaceae; Pseudarthrobacter
Glycoside Hydrolases (GH) in 91 proteins; GlycosylTransferases (GT) in 44 proteins; Polysaccharide Lyases (PL) in 8 proteins; Carbohydrate Esterases (CE) in 10 proteins; Carbohydrate-Binding Modules (CBM) in 13 proteins

GH1 (6): GCM10017547_23610 [BFE44468.1]; GCM10017547_28860 (fragment) [BFE44993.1]; GCM10017547_28840 (fragment) [BFE44991.1]; GCM10017547_15380 [BFE43645.1]; GCM10017547_28850 (fragment) [BFE44992.1]; GCM10017547_11340 [BFE43241.1]
GH2 (1): GCM10017547_18050 [BFE43912.1]
GH3 (3): GCM10017547_29730 [BFE45080.1]; GCM10017547_14640 [BFE43571.1]; GCM10017547_19660 [BFE44073.1]
GH4 (1): GCM10017547_29630 [BFE45070.1]
GH13 (16): GCM10017547_11740 [BFE43281.1]; GCM10017547_16660 [BFE43773.1]; GCM10017547_10780 [BFE43185.1]; GCM10017547_29550 (TreY) [BFE45062.1]; GCM10017547_07320 (Tres_1) [BFE42839.1]; GCM10017547_07330 [BFE42840.1]; GCM10017547_42230 (fragment) [BFE46330.1]; GCM10017547_19310 [BFE44038.1]; GCM10017547_42280 (fragment) [BFE46335.1]; GCM10017547_42270 (fragment) [BFE46334.1]; GCM10017547_42150 (MalL) [BFE46322.1]; GCM10017547_28260 [BFE44933.1]; GCM10017547_09360 [BFE43043.1]; GCM10017547_28250 [BFE44932.1]; GCM10017547_10960 (Tres_2) [BFE43203.1]; GCM10017547_42250 [BFE46332.1]
GH15 (4): GCM10017547_42070 [BFE46314.1]; GCM10017547_18330 (Otsb_2) [BFE43940.1]; GCM10017547_23640 [BFE44471.1]; GCM10017547_21860 [BFE44293.1]
GH25 (1): GCM10017547_31690 [BFE45276.1]
GH26 (5): GCM10017547_20080 [BFE44115.1]; GCM10017547_19830 [BFE44090.1]; GCM10017547_18800 [BFE43987.1]; GCM10017547_32550 [BFE45362.1]; GCM10017547_26900 [BFE44797.1]
GH31 (1): GCM10017547_19730 (YicI) [BFE44080.1]
GH32 (7): GCM10017547_41610 [BFE46268.1]; GCM10017547_37410 [BFE45848.1]; GCM10017547_12530 (LevB) [BFE43360.1]; GCM10017547_41690 [BFE46276.1]; GCM10017547_12540 [BFE43361.1]; GCM10017547_26660 [BFE44773.1]; GCM10017547_08310 [BFE42938.1]
GH33 (3): GCM10017547_04230 [BFE42530.1]; GCM10017547_21600 [BFE44267.1]; GCM10017547_21590 [BFE44266.1]
GH35 (1): GCM10017547_14810 [BFE43588.1]
GH36 (2): GCM10017547_24100 [BFE44517.1]; GCM10017547_41530 [BFE46260.1]
GH38 (2): GCM10017547_06700 [BFE42777.1]; GCM10017547_06690 (fragment) [BFE42776.1]
GH42 (2): GCM10017547_19720 (fragment) [BFE44079.1]; GCM10017547_24630 [BFE44570.1]
GH43+CBM91 (1): GCM10017547_10540 [BFE43161.1]
GH49 (2): GCM10017547_42080 [BFE46315.1]; GCM10017547_42160 [BFE46323.1]
GH51 (1): GCM10017547_11090 [BFE43216.1]
GH55 (1): GCM10017547_15420 [BFE43649.1]
GH63 (1): GCM10017547_20790 [BFE44186.1]
GH65 (3): GCM10017547_37680 [BFE45875.1]; GCM10017547_35080 [BFE45615.1]; GCM10017547_10240 [BFE43131.1]
GH68 (1): GCM10017547_09420 [BFE43049.1]
GH76 (1): GCM10017547_08270 [BFE42934.1]
GH77 (1): GCM10017547_10790 (MalQ) [BFE43186.1]
GH78 (2): GCM10017547_14120 (fragment) [BFE43519.1]; GCM10017547_14130 (fragment) [BFE43520.1]
GH81 (1): GCM10017547_21980 [BFE44305.1]
GH91 (1): GCM10017547_26680 [BFE44775.1]
GH95 (1): GCM10017547_24890 [BFE44596.1]
GH159 (1): GCM10017547_19550 [BFE44062.1]
GH176 (1): GCM10017547_08580 [BFE42965.1]
GH184 (1): GCM10017547_30440 [BFE45151.1]
GH188 (1): GCM10017547_05680 [BFE42675.1]
GHnc (7): GCM10017547_41540 [BFE46261.1]; GCM10017547_41700 [BFE46277.1]; GCM10017547_04380 [BFE42545.1]; GCM10017547_40650 [BFE46172.1]; GCM10017547_07550 [BFE42862.1]; GCM10017547_07860 [BFE42893.1]; GCM10017547_02340 [BFE42341.1]
GHnc+CBM50 (1): GCM10017547_05940 [BFE42701.1]
GT1 (2): GCM10017547_05400 [BFE42647.1]; GCM10017547_06580 [BFE42765.1]
GT2 (12): GCM10017547_21670 [BFE44274.1]; GCM10017547_33330 [BFE45440.1]; GCM10017547_23490 [BFE44456.1]; GCM10017547_31630 [BFE45270.1]; GCM10017547_21080 [BFE44215.1]; GCM10017547_15790 [BFE43686.1]; GCM10017547_31510 [BFE45258.1]; GCM10017547_41430 [BFE46250.1]; GCM10017547_31600 (fragment) [BFE45267.1]; GCM10017547_31620 [BFE45269.1]; GCM10017547_39960 [BFE46103.1]; GCM10017547_29450 [BFE45052.1]
GT4 (13): GCM10017547_07910 [BFE42898.1]; GCM10017547_08590 [BFE42966.1]; GCM10017547_03610 [BFE42468.1]; GCM10017547_26400 [BFE44747.1]; GCM10017547_01240 [BFE42231.1]; GCM10017547_40360 (GlgA) [BFE46143.1]; GCM10017547_29620 (MshA) [BFE45069.1]; GCM10017547_39230 [BFE46030.1]; GCM10017547_26410 [BFE44748.1]; GCM10017547_26420 (fragment) [BFE44749.1]; GCM10017547_16310 [BFE43738.1]; GCM10017547_09920 [BFE43099.1]; GCM10017547_26440 (fragment) [BFE44751.1]
GT9 (2): GCM10017547_40250 [BFE46132.1]; GCM10017547_40240 [BFE46131.1]
GT20 (1): GCM10017547_07240 [BFE42831.1]
GT26 (1): GCM10017547_33320 [BFE45439.1]
GT28 (1): GCM10017547_43540 (MurG) [BFE46461.1]
GT35 (1): GCM10017547_07340 [BFE42841.1]
GT39 (2): GCM10017547_02410 [BFE42348.1]; GCM10017547_35720 [BFE45679.1]
GT51 (2): GCM10017547_23320 [BFE44439.1]; GCM10017547_24030 [BFE44510.1]
GT119 (2): GCM10017547_43550 [BFE46462.1]; GCM10017547_15670 [BFE43674.1]
GTnc (5): GCM10017547_16270 [BFE43734.1]; GCM10017547_16300 (fragment) [BFE43737.1]; GCM10017547_09930 [BFE43100.1]; GCM10017547_02520 [BFE42359.1]; GCM10017547_10050 (fragment) [BFE43112.1]
PL1 (3): GCM10017547_17170 [BFE43824.1]; GCM10017547_03440 [BFE42451.1]; GCM10017547_10600 [BFE43167.1]
PL1+CE8 (1): GCM10017547_10590 [BFE43166.1]
PL11 (2): GCM10017547_10670 [BFE43174.1]; GCM10017547_21440 (RhgX) [BFE44251.1]
PL26 (1): GCM10017547_21460 [BFE44253.1]
CE4 (1): GCM10017547_37810 [BFE45888.1]
CE7 (1): GCM10017547_24900 [BFE44597.1]
CE9 (1): GCM10017547_21310 [BFE44238.1]
CE12 (2): GCM10017547_24770 (RhgT) [BFE44584.1]; GCM10017547_21660 [BFE44273.1]
CE12+CE8 (1): GCM10017547_17180 [BFE43825.1]
CE12+PL11 (1): GCM10017547_16450 [BFE43752.1]
CE14 (1): GCM10017547_02760 (McA) [BFE42383.1]
CBM48+GH13 (5): GCM10017547_07310 [BFE42838.1]; GCM10017547_20690 (PulA) [BFE44176.1]; GCM10017547_29540 (Glgx_2) [BFE45061.1]; GCM10017547_07380 (Glgx_1) [BFE42845.1]; GCM10017547_29560 (TreZ) [BFE45063.1]
CBM50 (3): GCM10017547_37940 [BFE45901.1]; GCM10017547_31370 [BFE45244.1]; GCM10017547_27880 [BFE44895.1]
CBM50+CBM50+CBM50+GH23 (1): GCM10017547_43710 [BFE46478.1]
CBM67+GH78 (1): GCM10017547_24710 (fragment) [BFE44578.1]
CBM96+CBM96 (1): GCM10017547_16330 [BFE43740.1]